Organism: Coffea canephora
Source: MapMan bin assignment (PLAZA 5.0)

Genes assigned to this bin (2):
- Cc01_g11660
- Cc06_g03570

MapMan bin: Protein biosynthesis > ribosome biogenesis > small ribosomal subunit (SSU) > SSU proteome > component RPS23
Identifier: 17.1.3.1.24
Parent bin: Protein biosynthesis > ribosome biogenesis > small ribosomal subunit (SSU) > SSU proteome
